Clusters of the STRING functional association network
Organism: Nematostella vectensis

Peptidase C26: v1g198458, v1g238967, v1g120931, v1g246653, v1g7369
Glycosyl transferase family 10: v1g98008, v1g99848, v1g55147, v1g141659, v1g146158
Peptidase M13: v1g80250, v1g198658, v1g201895, v1g240562, v1g105869, v1g208887, v1g116629, v1g40134, v1g192985, v1g131071, v1g135094, v1g218515, v1g135118, v1g140631, v1g9646, v1g225664
Peptidase family M13: v1g201895, v1g208887, v1g40134, v1g192985, v1g135094, v1g218515
Peptidase M13: v1g116629, v1g131071, v1g135118, v1g140631, v1g225664
Carboxylesterase, type B, and Laminin G domain: v1g199083, v1g199085, v1g160761, v1g87444, v1g239659, v1g33439, v1g91540, v1g65317, v1g202693, v1g241380, v1g241899, v1g99877, v1g26234, v1g208492, v1g208524, v1g51496, v1g209348, v1g209664, v1g244109, v1g112355, v1g210234, v1g115889, v1g211382, v1g14178, v1g119818, v1g119959, v1g171267, v1g213239, v1g214176, v1g171912, v1g191125, v1g134282, v1g134283, v1g136183, v1g223687, v1g225299, v1g225300, v1g155866
Carboxylesterase, type B, and Laminin G domain: v1g199083, v1g199085, v1g160761, v1g87444, v1g239659, v1g33439, v1g65317, v1g202693, v1g241380, v1g99877, v1g208492, v1g208524, v1g51496, v1g209664, v1g244109, v1g112355, v1g211382, v1g14178, v1g119818, v1g119959, v1g214176, v1g171912, v1g191125, v1g134282, v1g134283, v1g136183, v1g223687, v1g225299, v1g225300, v1g155866
Carboxylesterase, type B, and Laminin G domain: v1g199083, v1g199085, v1g160761, v1g87444, v1g239659, v1g33439, v1g241380, v1g99877, v1g208492, v1g208524, v1g209664, v1g112355, v1g211382, v1g14178, v1g119818, v1g119959, v1g214176, v1g171912, v1g191125, v1g134283, v1g136183, v1g223687, v1g225299, v1g225300
Carboxylesterase, type B, and Laminin G domain: v1g199083, v1g160761, v1g239659, v1g241380, v1g208492, v1g208524, v1g209664, v1g211382, v1g119959, v1g214176, v1g171912, v1g191125, v1g223687, v1g225299
Carboxylesterase, type B, and Laminin G domain: v1g160761, v1g208492, v1g209664, v1g211382, v1g119959, v1g214176, v1g223687, v1g225299
Carboxylesterase type B, conserved site, and Laminin G domain: v1g199083, v1g239659, v1g241380, v1g208524, v1g171912, v1g191125
Carboxylesterase family, and Cholinesterase activity: v1g99877, v1g112355, v1g14178, v1g119818, v1g134283, v1g225300
Glutamate carboxypeptidase 2-like, and Beta-lactamase-related: v1g31090, v1g82371, v1g89768, v1g71255, v1g95520, v1g203744, v1g99196, v1g204601, v1g164727, v1g100342, v1g242650, v1g104877, v1g106355, v1g243917, v1g116624, v1g245129, v1g245206, v1g213195, v1g214643, v1g126198, v1g133769, v1g218023, v1g1363, v1g176156, v1g147759, v1g4349, v1g7095
Glutamate carboxypeptidase 2-like, and Beta-lactamase-related: v1g31090, v1g82371, v1g203744, v1g204601, v1g164727, v1g100342, v1g104877, v1g243917, v1g245129, v1g213195, v1g147759, v1g4349, v1g7095
Glutamate carboxypeptidase 2-like, and Beta-lactamase-related: v1g203744, v1g204601, v1g100342, v1g245129, v1g147759, v1g4349, v1g7095
Transferrin receptor-like dimerisation domain, and Beta-lactamase-related: v1g89768, v1g242650, v1g106355, v1g245206, v1g218023, v1g176156
Tumor necrosis factor-mediated signaling pathway, and TraB/PrgY/GumN family: v1g240289, v1g27680, v1g207767, v1g211064, v1g59177
Mostly uncharacterized, incl. Regulation of RNA splicing: v1g80102, v1g91821, v1g130280, v1g4322, v1g15853, v1g4431
Mixed, incl. Opine dehydrogenase, and Domain in meprin, A5, receptor protein tyrosine phosphatase mu (and others): v1g79980, v1g197089, v1g197267, v1g198667, v1g239043, v1g85719, v1g179381, v1g199564, v1g203425, v1g204215, v1g241824, v1g243720, v1g209936, v1g211916, v1g246564, v1g247015, v1g218109, v1g248041, v1g219383
Mixed, incl. Domain in meprin, A5, receptor protein tyrosine phosphatase mu (and others), and TIR domain: v1g79980, v1g197089, v1g197267, v1g198667, v1g239043, v1g85719, v1g199564, v1g203425, v1g204215, v1g241824, v1g243720, v1g211916, v1g246564, v1g247015
Mixed, incl. Domain in meprin, A5, receptor protein tyrosine phosphatase mu (and others), and DEATH domain, found in proteins involved in cell death (apoptosis).: v1g197267, v1g198667, v1g239043, v1g199564, v1g204215, v1g211916
Mixed, incl. Opine dehydrogenase, and Leucine-rich repeat-containing protein 72: v1g179381, v1g209936, v1g218109, v1g248041, v1g219383
Mixed, incl. MAM domain, meprin/A5/mu, and Galactose-3-O-sulfotransferase: v1g196089, v1g80003, v1g196495, v1g196946, v1g84172, v1g199073, v1g179785, v1g202227, v1g94714, v1g96400, v1g36194, v1g34964, v1g204742, v1g242118, v1g102557, v1g102645, v1g207188, v1g28941, v1g106167, v1g55996, v1g110659, v1g53190, v1g111652, v1g212191, v1g212192, v1g51995, v1g19039, v1g216186, v1g129797, v1g40721, v1g12690, v1g219392, v1g3315, v1g143264, v1g147392, v1g223238, v1g44111, v1g151172, v1g224144, v1g151935, v1g224430, v1g152653, v1g154539, v1g46495, v1g9482, v1g225819, v1g226043
MAM domain, meprin/A5/mu, and VWF/SSPO/Zonadhesin-like, cysteine-rich domain: v1g196089, v1g80003, v1g196495, v1g196946, v1g199073, v1g179785, v1g202227, v1g94714, v1g96400, v1g36194, v1g204742, v1g102557, v1g102645, v1g207188, v1g55996, v1g110659, v1g53190, v1g129797, v1g40721, v1g12690, v1g219392, v1g3315, v1g147392, v1g223238, v1g151172, v1g151935, v1g152653, v1g154539, v1g46495, v1g9482, v1g225819, v1g226043
MAM domain, meprin/A5/mu, and VWF/SSPO/Zonadhesin-like, cysteine-rich domain: v1g196089, v1g80003, v1g196495, v1g196946, v1g199073, v1g179785, v1g202227, v1g96400, v1g36194, v1g204742, v1g102557, v1g102645, v1g207188, v1g55996, v1g110659, v1g53190, v1g129797, v1g40721, v1g12690, v1g219392, v1g3315, v1g147392, v1g223238, v1g151935, v1g46495, v1g9482
Mixed, incl. VWF/SSPO/Zonadhesin-like, cysteine-rich domain, and Lipase: v1g196946, v1g179785, v1g36194, v1g204742, v1g102557, v1g102645, v1g110659, v1g129797, v1g40721, v1g223238, v1g151935, v1g46495, v1g9482
Mixed, incl. Lipase, and Glycosyl transferase CAP10 domain: v1g179785, v1g110659, v1g40721, v1g151935, v1g46495, v1g9482
Response to superoxide, and Glutathione peroxidase: v1g81508, v1g238222, v1g81388, v1g236349, v1g239646, v1g94316, v1g3582, v1g97576, v1g100529, v1g165732, v1g234825, v1g103289, v1g114609, v1g237252, v1g119370, v1g190290, v1g190366, v1g246756, v1g131086, v1g222729, v1g9098, v1g231554, v1g152400, v1g225874
MAM domain: v1g196089, v1g196495, v1g199073, v1g207188, v1g219392
MAM domain, meprin/A5/mu, and Tetratricopeptide repeats: v1g94714, v1g152653, v1g154539, v1g225819, v1g226043
Mixed, incl. Galactose-3-O-sulfotransferase, and Hemopexin-like repeats: v1g84172, v1g34964, v1g242118, v1g28941, v1g106167, v1g212191, v1g212192, v1g51995, v1g19039, v1g216186, v1g44111, v1g224144, v1g224430
Mixed, incl. Hemopexin-like repeats, and Molecular function inhibitor activity: v1g242118, v1g28941, v1g106167, v1g212191, v1g212192, v1g19039, v1g216186, v1g224430
Response to superoxide, and Peroxidase: v1g81508, v1g238222, v1g236349, v1g239646, v1g94316, v1g3582, v1g97576, v1g165732, v1g234825, v1g103289, v1g119370, v1g190290, v1g190366, v1g246756, v1g131086, v1g231554, v1g152400, v1g225874
Response to superoxide, and Regucalcin: v1g236349, v1g94316, v1g3582, v1g97576, v1g165732, v1g234825, v1g103289, v1g119370, v1g190290, v1g246756, v1g231554, v1g152400, v1g225874
Mostly uncharacterized, incl. Mitochondrial Uncoupling, and Membrane-associating domain: v1g80365, v1g238638, v1g86648, v1g86293, v1g239505, v1g199550, v1g160848, v1g239544, v1g200416, v1g240132, v1g240136, v1g240137, v1g240153, v1g94265, v1g240985, v1g96536, v1g97756, v1g98046, v1g229027, v1g204291, v1g99724, v1g229377, v1g186944, v1g208439, v1g113662, v1g169554, v1g244727, v1g244799, v1g211503, v1g245029, v1g245281, v1g118934, v1g121040, v1g171453, v1g122027, v1g235646, v1g214064, v1g12785, v1g122864, v1g230652, v1g237443, v1g247183, v1g193463, v1g16334, v1g132910, v1g175302, v1g175435, v1g137128, v1g140297, v1g236179, v1g221544, v1g143629, v1g146117, v1g224375, v1g155980, v1g157205
Mostly uncharacterized, incl. Response to pheromone, and Peptidyl-lysine hydroxylation: v1g238638, v1g86648, v1g86293, v1g239544, v1g240153, v1g94265, v1g96536, v1g97756, v1g98046, v1g229027, v1g204291, v1g208439, v1g113662, v1g169554, v1g244799, v1g245281, v1g118934, v1g121040, v1g171453, v1g122027, v1g235646, v1g214064, v1g12785, v1g122864, v1g247183, v1g16334, v1g175302, v1g175435, v1g137128, v1g143629, v1g155980
Mixed, incl. Response to pheromone, and Peptidyl-lysine hydroxylation: v1g239544, v1g97756, v1g229027, v1g113662, v1g169554, v1g244799, v1g245281, v1g118934, v1g121040, v1g171453, v1g122027, v1g235646, v1g214064, v1g12785, v1g122864, v1g247183, v1g16334, v1g175302, v1g175435, v1g137128, v1g143629, v1g155980
Mixed, incl. Response to pheromone, and GPI-anchor: v1g239544, v1g244799, v1g118934, v1g121040, v1g171453, v1g122027, v1g12785, v1g122864, v1g247183, v1g16334, v1g175302, v1g155980
GPI-anchor, and Response to pheromone: v1g121040, v1g171453, v1g122864, v1g16334, v1g155980
Copper/zinc superoxide dismutase (SODC), and Manganese/iron superoxide dismutase: v1g236349, v1g94316, v1g3582, v1g165732, v1g234825, v1g152400, v1g225874
